Purine metabolism - Marivirga arenosa
KEGG pathway marp00230
Organism: Marivirga arenosa (Prokaryotes > Bacteria > Bacteroidota > Marivirga)
Derived from the reference map by orthology, which does not show that the pathway is active here.
Only part of this genome's gene assignments is listed here.
Class: Metabolism > Nucleotide metabolism

De novo purine biosynthesis, PRPP + glutamine => IMP (module M00048, complete in this genome)
1. 5-Phospho-alpha-D-ribose 1-diphosphate + L-Glutamine => 5-Phosphoribosylamine. Reaction R01072.
2. 5-Phosphoribosylamine => 5'-Phosphoribosylglycinamide. ATP + 5-Phosphoribosylamine + Glycine <=> ADP + Orthophosphate + 5'-Phosphoribosylglycinamide (R04144, EC 6.3.4.13). Catalysed by phosphoribosylamine---glycine ligase: purD (QYS47_20235).
3. 5'-Phosphoribosylglycinamide => 5'-Phosphoribosyl-N-formylglycinamide. 10-Formyltetrahydrofolate + 5'-Phosphoribosylglycinamide <=> Tetrahydrofolate + 5'-Phosphoribosyl-N-formylglycinamide (R04325, EC 2.1.2.2). Catalysed by phosphoribosylglycinamide formyltransferase 1: purN (QYS47_12475).
4. 5'-Phosphoribosyl-N-formylglycinamide => 2-(Formamido)-N1-(5'-phosphoribosyl)acetamidine. ATP + 5'-Phosphoribosyl-N-formylglycinamide + L-Glutamine + H2O <=> ADP + Orthophosphate + 2-(Formamido)-N1-(5'-phosphoribosyl)acetamidine + L-Glutamate (R04463, EC 6.3.5.3). Catalysed by phosphoribosylformylglycinamidine synthase: purL (QYS47_24895).
5. 2-(Formamido)-N1-(5'-phosphoribosyl)acetamidine => Aminoimidazole ribotide. Reaction R04208.
6. Aminoimidazole ribotide => 5-Carboxyamino-1-(5-phospho-D-ribosyl)imidazole. Reaction R07404.
7. 5-Carboxyamino-1-(5-phospho-D-ribosyl)imidazole <=> 1-(5-Phospho-D-ribosyl)-5-amino-4-imidazolecarboxylate (R07405, EC 5.4.99.18). Catalysed by 5-(carboxyamino)imidazole ribonucleotide mutase: purE (QYS47_14905).
8. 1-(5-Phospho-D-ribosyl)-5-amino-4-imidazolecarboxylate <=> 1-(5'-Phosphoribosyl)-5-amino-4-(N-succinocarboxamide)-imidazole. Reaction R04591.
9. 1-(5'-Phosphoribosyl)-5-amino-4-(N-succinocarboxamide)-imidazole <=> 1-(5'-Phosphoribosyl)-5-amino-4-imidazolecarboxamide. 1-(5'-Phosphoribosyl)-5-amino-4-(N-succinocarboxamide)-imidazole <=> Fumarate + 1-(5'-Phosphoribosyl)-5-amino-4-imidazolecarboxamide (R04559, EC 4.3.2.2). Catalysed by adenylosuccinate lyase: purB (QYS47_21200).
10. 1-(5'-Phosphoribosyl)-5-amino-4-imidazolecarboxamide => 1-(5'-Phosphoribosyl)-5-formamido-4-imidazolecarboxamide. 10-Formyltetrahydrofolate + 1-(5'-Phosphoribosyl)-5-amino-4-imidazolecarboxamide <=> Tetrahydrofolate + 1-(5'-Phosphoribosyl)-5-formamido-4-imidazolecarboxamide (R04560, EC 2.1.2.3). Catalysed by phosphoribosylaminoimidazolecarboxamide formyltransferase / IMP cyclohydrolase: purH (QYS47_12465).
11. 1-(5'-Phosphoribosyl)-5-formamido-4-imidazolecarboxamide <=> IMP. IMP + H2O <=> 1-(5'-Phosphoribosyl)-5-formamido-4-imidazolecarboxamide (R01127, EC 3.5.4.10). Catalysed by phosphoribosylaminoimidazolecarboxamide formyltransferase / IMP cyclohydrolase: purH.

Guanine ribonucleotide biosynthesis, IMP => GDP,GTP (module M00050, partly present)
1. IMP => Xanthosine 5'-phosphate. IMP + NAD+ + H2O <=> Xanthosine 5'-phosphate + NADH + H+ (R01130, EC 1.1.1.205). Catalysed by IMP dehydrogenase: guaB (QYS47_13695).
2. Xanthosine 5'-phosphate => GMP. ATP + Xanthosine 5'-phosphate + Ammonia <=> AMP + Diphosphate + GMP (R01230, EC 6.3.5.2). Catalysed by GMP synthase (glutamine-hydrolysing): guaA (QYS47_06400). Alternatively: ATP + Xanthosine 5'-phosphate + L-Glutamine + H2O <=> AMP + Diphosphate + GMP + L-Glutamate (R01231, EC 6.3.5.2). Catalysed by GMP synthase (glutamine-hydrolysing): guaA.
3. GMP <=> GDP. ATP + GMP <=> ADP + GDP (R00332, EC 2.7.4.8). Catalysed by guanylate kinase: gmk (QYS47_16530).
4. GDP <=> GTP. Reaction R00330.

Guanine ribonucleotide degradation, GMP => Urate (module M00959, partly present)
1. GMP => Guanosine. GMP + H2O <=> Guanosine + Orthophosphate (R01227, EC 3.1.3.5). Catalysed by 5'/3'-nucleotidase: surE (QYS47_23075).
2. Guanosine <=> Guanine. Guanosine + Orthophosphate <=> Guanine + alpha-D-Ribose 1-phosphate (R02147, EC 2.4.2.1). Catalysed by purine-nucleoside phosphorylase: QYS47_07295.
3. Guanine => Xanthine. Reaction R01676.
4. Xanthine => Urate. Reaction R02103 or R02107.

Further reactions
* IMP => Inosine. IMP + H2O <=> Inosine + Orthophosphate (R01126, EC 3.1.3.5). Catalysed by 5'/3'-nucleotidase: surE.
* AMP => Adenosine. AMP + H2O <=> Adenosine + Orthophosphate (R00183, EC 3.1.3.5). Catalysed by 5'/3'-nucleotidase: surE.
* Inosine <=> Hypoxanthine. Inosine + Orthophosphate <=> Hypoxanthine + alpha-D-Ribose 1-phosphate (R01863, EC 2.4.2.1). Catalysed by purine-nucleoside phosphorylase: QYS47_07295.
* N6-(1,2-Dicarboxyethyl)-AMP => AMP. N6-(1,2-Dicarboxyethyl)-AMP <=> Fumarate + AMP (R01083, EC 4.3.2.2). Catalysed by adenylosuccinate lyase: purB.
* Hypoxanthine => IMP. IMP + Diphosphate <=> Hypoxanthine + 5-Phospho-alpha-D-ribose 1-diphosphate (R01132, EC 2.4.2.8). Catalysed by hypoxanthine phosphoribosyltransferase: hpt (QYS47_10235).
* Adenine <=> Deoxyadenosine. Deoxyadenosine + Orthophosphate <=> Adenine + 2-Deoxy-D-ribose 1-phosphate (R02557, EC 2.4.2.1). Catalysed by purine-nucleoside phosphorylase: QYS47_07295.
* dAMP <=> Deoxyadenosine. dAMP + H2O <=> Deoxyadenosine + Orthophosphate (R02088, EC 3.1.3.5). Catalysed by 5'/3'-nucleotidase: surE.
* Deoxyinosine <=> Hypoxanthine. Deoxyinosine + Orthophosphate <=> Hypoxanthine + 2-Deoxy-D-ribose 1-phosphate (R02748, EC 2.4.2.1). Catalysed by purine-nucleoside phosphorylase: QYS47_07295.
* Adenosine <=> Adenine. Adenosine + Orthophosphate <=> Adenine + alpha-D-Ribose 1-phosphate (R01561, EC 2.4.2.1). Catalysed by purine-nucleoside phosphorylase: QYS47_07295.
* Xanthine => Xanthosine 5'-phosphate. Xanthosine 5'-phosphate + Diphosphate <=> Xanthine + 5-Phospho-alpha-D-ribose 1-diphosphate (R02142, EC 2.4.2.8). Catalysed by hypoxanthine phosphoribosyltransferase: hpt.
* Xanthosine 5'-phosphate => Xanthosine. Xanthosine 5'-phosphate + H2O <=> Xanthosine + Orthophosphate (R02719, EC 3.1.3.5). Catalysed by 5'/3'-nucleotidase: surE.
* Xanthosine <=> Xanthine. Xanthosine + Orthophosphate <=> Xanthine + alpha-D-Ribose 1-phosphate (R02297, EC 2.4.2.1). Catalysed by purine-nucleoside phosphorylase: QYS47_07295.
* Guanine => GMP. GMP + Diphosphate <=> Guanine + 5-Phospho-alpha-D-ribose 1-diphosphate (R01229, EC 2.4.2.8). Catalysed by hypoxanthine phosphoribosyltransferase: hpt.
* dGMP <=> Deoxyguanosine. dGMP + H2O <=> Deoxyguanosine + Orthophosphate (R01968, EC 3.1.3.5). Catalysed by 5'/3'-nucleotidase: surE.
* dGMP <=> dGDP. ATP + dGMP <=> ADP + dGDP (R02090, EC 2.7.4.8). Catalysed by guanylate kinase: gmk.
* N6-Succino-2-amino-2'-deoxyadenylate => dZMP. N6-Succino-2-amino-2'-deoxyadenylate <=> dZMP + Fumarate (R12851, EC 4.3.2.2). Catalysed by adenylosuccinate lyase: purB.
* dZMP => dZDP. dZMP + ATP <=> dZDP + ADP (R12852, EC 2.7.4.8). Catalysed by guanylate kinase: gmk.
* Deoxyguanosine <=> Guanine. Deoxyguanosine + Orthophosphate <=> Guanine + 2-Deoxy-D-ribose 1-phosphate (R01969, EC 2.4.2.1). Catalysed by purine-nucleoside phosphorylase: QYS47_07295.
* dGTP => Deoxyguanosine. dGTP + H2O <=> Deoxyguanosine + Triphosphate (R01856, EC 3.1.5.1). Catalysed by dGTPase: QYS47_12700.
* ITP => IDP. ITP + H2O <=> IDP + Orthophosphate (R00719, EC 3.6.1.73). Catalysed by inosine/xanthosine triphosphatase: yjjX (QYS47_03840).
* 3'-AMP => Adenosine. 3'-AMP + H2O <=> Adenosine + Orthophosphate (R01562, EC 3.1.3.6). Catalysed by 5'/3'-nucleotidase: surE.
* Guanosine 3'-phosphate => Guanosine. Guanosine 3'-phosphate + H2O <=> Guanosine + Orthophosphate (R02148, EC 3.1.3.6). Catalysed by 5'/3'-nucleotidase: surE.
* Sulfate => Adenylyl sulfate. ATP + Sulfate <=> Diphosphate + Adenylyl sulfate (R00529, EC 2.7.7.4). Catalysed by sulfate adenylyltransferase subunit 1: cysN (QYS47_13740); sulfate adenylyltransferase subunit 2: cysD (QYS47_13745).
* Adenylyl sulfate => 3'-Phosphoadenylyl sulfate. ATP + Adenylyl sulfate <=> ADP + 3'-Phosphoadenylyl sulfate (R00509, EC 2.7.1.25). Catalysed by adenylylsulfate kinase: cysC (QYS47_13750).

Modules complete in this genome
* De novo purine biosynthesis, PRPP + glutamine => IMP (M00048)
* Adenine ribonucleotide biosynthesis, IMP => ADP,ATP (M00049)
